Organism: Daphnia pulex. Proteins placed by automatic annotation (unreviewed entries).

Sub-pathway: D-glyceraldehyde 3-phosphate and glycerone phosphate from D-glucose
Step 1 of 4: hexokinase (EC 2.7.1.1); glucokinase (EC 2.7.1.2). Genes: DAPPUDRAFT_300056 (E9FS63)
  D-glucose + ATP = D-glucose 6-phosphate + ADP + H(+) [RHEA:17825]
  a D-hexose + ATP = a D-hexose 6-phosphate + ADP + H(+) [RHEA:22740]
  D-fructose + ATP = D-fructose 6-phosphate + ADP + H(+) [RHEA:16125]
Step 1 of 4: hexokinase (EC 2.7.1.1); glucokinase (EC 2.7.1.2); mannokinase (EC 2.7.1.7). Genes: DAPPUDRAFT_307951 (E9H4L3)
  D-glucose + ATP = D-glucose 6-phosphate + ADP + H(+) [RHEA:17825]
  a D-hexose + ATP = a D-hexose 6-phosphate + ADP + H(+) [RHEA:22740]
  D-fructose + ATP = D-fructose 6-phosphate + ADP + H(+) [RHEA:16125]
  D-mannose + ATP = D-mannose 6-phosphate + ADP + H(+) [RHEA:11028]
Step 2 of 4: glucose-6-phosphate isomerase (EC 5.3.1.9). Genes: Pgi (C0L906), pgi (DAPPUDRAFT_302344, E9GCK2), pgi (I1VAQ0)
  alpha-D-glucose 6-phosphate = beta-D-fructose 6-phosphate [RHEA:11816]
Step 3 of 4: 6-phosphofructokinase (EC 2.7.1.11). Genes: DAPPUDRAFT_42792 (E9FYQ8)
  beta-D-fructose 6-phosphate + ATP = beta-D-fructose 1,6-bisphosphate + ADP + H(+) [RHEA:16109]
Step 4 of 4: fructose-bisphosphate aldolase (EC 4.1.2.13). Genes: DAPPUDRAFT_188180 (E9GJ13)
  beta-D-fructose 1,6-bisphosphate = D-glyceraldehyde 3-phosphate + dihydroxyacetone phosphate [RHEA:14729]

Sub-pathway: D-glyceraldehyde 3-phosphate from glycerone phosphate
Step 1 of 1: triose-phosphate isomerase (EC 5.3.1.1). Genes: EOG090X0BSC (A0A4Y7MUF4)
  D-glyceraldehyde 3-phosphate = dihydroxyacetone phosphate [RHEA:18585]

Sub-pathway: pyruvate from D-glyceraldehyde 3-phosphate
Step 1 of 5: glyceraldehyde-3-phosphate dehydrogenase (phosphorylating) (EC 1.2.1.12); glyceraldehyde-3-phosphate dehydrogenase (NAD(P)(+)) (phosphorylating) (EC 1.2.1.59). Genes: DAPPUDRAFT_302823 (E9GF36), gapdh (Q9N9Y3)
  D-glyceraldehyde 3-phosphate + phosphate + NAD(+) = (2R)-3-phospho-glyceroyl phosphate + NADH + H(+) [RHEA:10300]
Step 2 of 5: phosphoglycerate kinase (EC 2.7.2.3). Genes: DAPPUDRAFT_299795 (E9FRQ6)
  (2R)-3-phosphoglycerate + ATP = (2R)-3-phospho-glyceroyl phosphate + ADP [RHEA:14801]
Step 5 of 5: pyruvate kinase (EC 2.7.1.40). Genes: DAPPUDRAFT_334106 (E9HUQ2), DAPPUDRAFT_70771 (E9I5H7)
  pyruvate + ATP = phosphoenolpyruvate + ADP + H(+) [RHEA:18157]

Not placed at a step:
Other members. Genes: Eno (C0L8W9), ENO (DAPPUDRAFT_347595, E9GAM4), I1VAB2

Pathway: glycolysis (carbohydrate degradation) in Daphnia pulex.
